Protoheme biosynthesis in Lysinibacillus halotolerans

Class: Porphyrin-containing compound metabolism. Proteins placed by automatic annotation (unreviewed entries).

Member: coproporphyrinogen III oxidase (coproporphyrin-forming) (EC 1.3.3.15). Genes: hemG (EC501_10440, A0A3M8H8U2), hemY (EC501_03220, A0A3M8HF01)
  coproporphyrinogen III + 3 O2 = coproporphyrin III + 3 H2O2 [RHEA:43436]
Member: coproporphyrin ferrochelatase (EC 4.99.1.9). Genes: hemH (EC501_03225, A0A3M8HEU2)
  Fe-coproporphyrin III + 2 H(+) = coproporphyrin III + Fe(2+) [RHEA:49572]
